beta-Alanine metabolism - Gracilinanus agilis (agile gracile opossum)
KEGG pathway gas00410
Organism: Gracilinanus agilis (agile gracile opossum) (Eukaryotes > Animals > Mammals > Didelphimorphia)
The steps and any description are KEGG's general ones. This genome's genes are matched to them by orthology.
Class: Metabolism > Metabolism of other amino acids

[Malonate semialdehyde pathway, propanoyl-CoA => acetyl-CoA (module M00013, partly present)]
Step 1: Propanoyl-CoA <=> Propenoyl-CoA. Electron-transferring flavoprotein + Propanoyl-CoA <=> Reduced electron-transferring flavoprotein + Propenoyl-CoA (R04432, EC 1.3.8.1). Catalysed by butyryl-CoA dehydrogenase: ACADS (123245179). Alternatively: Propanoyl-CoA + Oxygen <=> Propenoyl-CoA + Hydrogen peroxide (R12356, EC 1.3.3.6). Catalysed by acyl-CoA oxidase: ACOX1 (123245493), ACOX3 (123252098).
Step 2: Propenoyl-CoA <=> 3-Hydroxypropionyl-CoA. 3-Hydroxypropionyl-CoA <=> Propenoyl-CoA + H2O (R03045, EC 4.2.1.17). Catalysed by enoyl-CoA hydratase: ECHS1 (123236474), 123231371; enoyl-CoA hydratase / 3-hydroxyacyl-CoA dehydrogenase / 3,2-trans-enoyl-CoA isomerase: EHHADH (123244682); enoyl-CoA hydratase / long-chain 3-hydroxyacyl-CoA dehydrogenase: HADHA (123237091).
Step 3: 3-Hydroxypropionyl-CoA <=> 3-Hydroxypropanoate. 3-Hydroxypropanoate + CoA <=> 3-Hydroxypropionyl-CoA + H2O (R03158, EC 3.1.2.4). Catalysed by 3-hydroxyisobutyryl-CoA hydrolase: HIBCH (123242158).
Step 4: 3-Hydroxypropanoate <=> 3-Oxopropanoate. Reaction R01608. No gene is listed for this step.
Step 5: 3-Oxopropanoate => Acetyl-CoA. 3-Oxopropanoate + CoA + NAD+ <=> Acetyl-CoA + CO2 + NADH + H+ (R00705, EC 1.2.1.18, 1.2.1.27). Catalysed by malonate-semialdehyde dehydrogenase (acetylating) / methylmalonate-semialdehyde dehydrogenase: ALDH6A1 (123237796). Alternatively: 3-Oxopropanoate + CoA + NADP+ <=> Acetyl-CoA + CO2 + NADPH + H+ (R00706, EC 1.2.1.18). Catalysed by malonate-semialdehyde dehydrogenase (acetylating) / methylmalonate-semialdehyde dehydrogenase: ALDH6A1.

[Further reactions]
beta-Alanine <=> 3-Oxopropanoate. beta-Alanine + 2-Oxoglutarate <=> 3-Oxopropanoate + L-Glutamate (R00908, EC 2.6.1.19). Catalysed by 4-aminobutyrate aminotransferase / (S)-3-amino-2-methylpropionate transaminase: ABAT (123232835).
beta-Alanine <=> beta-Alanyl-L-lysine. ATP + L-Lysine + beta-Alanine <=> ADP + Orthophosphate + beta-Alanyl-L-lysine (R00910, EC 6.3.2.11). Catalysed by carnosine synthase: CARNS1 (123252078).
beta-Alanine => beta-Alanyl-L-arginine. ATP + L-Arginine + beta-Alanine <=> ADP + Orthophosphate + beta-Alanyl-L-arginine (R00912, EC 6.3.2.11). Catalysed by carnosine synthase: CARNS1.
beta-Alanine => Carnosine. ATP + L-Histidine + beta-Alanine <=> ADP + Orthophosphate + Carnosine (R01164, EC 6.3.2.11). Catalysed by carnosine synthase: CARNS1.
Carnosine => beta-Alanine + L-Histidine. Carnosine + H2O <=> beta-Alanine + L-Histidine (R01166, EC 3.4.13.18, 3.4.13.20). Catalysed by beta-Ala-His dipeptidase: CNDP1 (123231803); cytosolic nonspecific dipeptidase: CNDP2 (123231802).
beta-Alanine => beta-Alanyl-N(pi)-methyl-L-histidine. ATP + N(pi)-Methyl-L-histidine + beta-Alanine <=> ADP + Orthophosphate + beta-Alanyl-N(pi)-methyl-L-histidine (R03286, EC 6.3.2.11). Catalysed by carnosine synthase: CARNS1.
beta-Alanyl-N(pi)-methyl-L-histidine => beta-Alanine. beta-Alanyl-N(pi)-methyl-L-histidine + H2O <=> beta-Alanine + N(pi)-Methyl-L-histidine (R03288, EC 3.4.13.20). Catalysed by beta-Ala-His dipeptidase: CNDP1.
L-Aspartate => beta-Alanine. L-Aspartate <=> beta-Alanine + CO2 (R00489, EC 4.1.1.11, 4.1.1.15). Catalysed by glutamate decarboxylase: GAD2 (123249218), GAD1 (123239259), 123252966; sulfinoalanine decarboxylase / aspartate 1-decarboxylase: CSAD (123249058), GADL1 (123249296).
Malonyl-CoA => Acetyl-CoA. Malonyl-CoA <=> Acetyl-CoA + CO2 (R00233, EC 4.1.1.9). Catalysed by malonyl-CoA decarboxylase: MLYCD (123237036).
5,6-Dihydrouracil <=> Uracil. 5,6-Dihydrouracil + NADP+ <=> Uracil + NADPH + H+ (R00978, EC 1.3.1.2). Catalysed by dihydropyrimidine dehydrogenase (NADP+): DPYD (123243930).
5,6-Dihydrouracil <=> 3-Ureidopropionate. 5,6-Dihydrouracil + H2O <=> 3-Ureidopropionate (R02269, EC 3.5.2.2). Catalysed by dihydropyrimidinase: DPYS (123241037).
Spermine => Spermidine + 3-Aminopropanal. Spermine + Oxygen + H2O <=> Spermidine + 3-Aminopropanal + Hydrogen peroxide (R09076, EC 1.5.3.16). Catalysed by spermine oxidase: SMOX (123236660).
3-Aminopropanal => beta-Alanine. 3-Aminopropanal + NAD+ + H2O <=> beta-Alanine + NADH + H+ (R00904, EC 1.2.1.3, 1.2.1.5). Catalysed by aldehyde dehydrogenase (NAD+): ALDH1B1 (123231267), ALDH3A2 (123244491), ALDH2 (123244921), ALDH16A1 (123240712); aldehyde dehydrogenase (NAD(P)+): ALDH3B1 (123251184), 123252816, 123246819; aldehyde dehydrogenase family 9 member A1: ALDH9A1 (123245877); aldehyde dehydrogenase family 7 member A1: ALDH7A1 (123236124).
4-Aminobutyraldehyde => 4-Aminobutanoate. 4-Aminobutyraldehyde + NAD+ + H2O <=> 4-Aminobutanoate + NADH + H+ (R02549, EC 1.2.1.3). Catalysed by aldehyde dehydrogenase (NAD+): ALDH1B1, ALDH3A2, ALDH2, ALDH16A1; aldehyde dehydrogenase family 9 member A1: ALDH9A1; aldehyde dehydrogenase family 7 member A1: ALDH7A1.
1,3-Diaminopropane => 3-Aminopropanal. 1,3-Diaminopropane + Oxygen + H2O <=> 3-Aminopropanal + Ammonia + Hydrogen peroxide (R03139, EC 1.4.3.21). Catalysed by primary-amine oxidase: 123244294, AOC2 (123244341).

[Compounds on the reference map, across all species]
Acetyl-CoA; L-Aspartate; Malonyl-CoA; beta-Alanine; Propanoyl-CoA; Uracil; L-Histidine; 3-Oxopropanoate; Spermidine; 4-Aminobutanoate; Malonate; Carnosine; 5,6-Dihydrouracil; 4-Aminobutyraldehyde; Spermine; Propynoate; Pantothenate; Propenoyl-CoA; 1,3-Diaminopropane; 3-Hydroxypropanoate; N-Acetyl-beta-alanine; beta-Alanyl-N(pi)-methyl-L-histidine; beta-Alanyl-CoA; 3-Ureidopropionate; D-4'-Phosphopantothenate; Quinolinate; beta-Alanyl-L-arginine; beta-Alanyl-L-lysine; 3-Aminopropanal; 3-Hydroxypropionyl-CoA; beta-Nitropropanoate; 3-Aminopropiononitrile

[Related pathways]
Fatty acid biosynthesis; Pyrimidine metabolism; Alanine, aspartate and glutamate metabolism; Arginine and proline metabolism; Propanoate metabolism; Pantothenate and CoA biosynthesis
